Cysteine and methionine metabolism - Zobellia galactanivorans
KEGG pathway zga00270
Organism: Zobellia galactanivorans (Prokaryotes > Bacteria > Bacteroidota > Zobellia)
The steps and any description are KEGG's general ones. This genome's genes are matched to them by orthology.
Class: Metabolism > Amino acid metabolism

## Methionine degradation (module M00035, complete in this genome)
Step 1: L-Methionine => S-Adenosyl-L-methionine. Orthophosphate + Diphosphate + S-Adenosyl-L-methionine <=> ATP + L-Methionine + H2O (R00177, EC 2.5.1.6). Catalysed by S-adenosylmethionine synthetase: metK (ZOBELLIA_856).
Step 2: S-Adenosyl-L-methionine => S-Adenosyl-L-homocysteine. S-Adenosyl-L-methionine + DNA cytosine <=> S-Adenosyl-L-homocysteine + 5-Methylcytosine in DNA (R04858, EC 2.1.1.37). Catalysed by DNA (cytosine-5)-methyltransferase 1: ZOBELLIA_1693.
Step 3: S-Adenosyl-L-homocysteine => L-Homocysteine. S-Adenosyl-L-homocysteine + H2O <=> Adenosine + L-Homocysteine (R00192, EC 3.13.2.1). Catalysed by adenosylhomocysteinase: ahcY (ZOBELLIA_1353).
Step 4: L-Serine + L-Homocysteine => L-Cystathionine. L-Serine + L-Homocysteine <=> L-Cystathionine + H2O (R01290, EC 4.2.1.22). Catalysed by cystathionine beta-synthase: cysK2 (ZOBELLIA_2590), cysK1 (ZOBELLIA_4054).

## Methionine biosynthesis, aspartate => homoserine => methionine (module M00017, partly present)
Step 1: L-Aspartate => 4-Phospho-L-aspartate. ATP + L-Aspartate <=> ADP + 4-Phospho-L-aspartate (R00480, EC 2.7.2.4). Catalysed by aspartate kinase: lysC (ZOBELLIA_2119); bifunctional aspartokinase / homoserine dehydrogenase 1: thrA (ZOBELLIA_472), metX (ZOBELLIA_854).
Step 2: 4-Phospho-L-aspartate => L-Aspartate 4-semialdehyde. L-Aspartate 4-semialdehyde + Orthophosphate + NADP+ <=> 4-Phospho-L-aspartate + NADPH + H+ (R02291, EC 1.2.1.11). Catalysed by aspartate-semialdehyde dehydrogenase: asdA (ZOBELLIA_1523).
Step 3: L-Aspartate 4-semialdehyde <=> L-Homoserine. L-Homoserine + NAD+ <=> L-Aspartate 4-semialdehyde + NADH + H+ (R01773, EC 1.1.1.3). Catalysed by bifunctional aspartokinase / homoserine dehydrogenase 1: thrA, metX. Alternatively: L-Homoserine + NADP+ <=> L-Aspartate 4-semialdehyde + NADPH + H+ (R01775, EC 1.1.1.3). Catalysed by bifunctional aspartokinase / homoserine dehydrogenase 1: thrA, metX.
Step 4: L-Homoserine <=> O-Succinyl-L-homoserine. Reaction R01777. No gene is listed for this step.
Step 5: O-Succinyl-L-homoserine => L-Cystathionine. Reaction R03260. No gene is listed for this step.
Step 6: From the product of step 3: L-Homoserine => O-Phospho-L-homoserine. ATP + L-Homoserine <=> ADP + O-Phospho-L-homoserine (R01771, EC 2.7.1.39). Catalysed by homoserine kinase: thrB (ZOBELLIA_473).
Step 7: O-Phospho-L-homoserine => L-Cystathionine. Reaction R13363. No gene is listed for this step.
Step 8: L-Cystathionine => L-Homocysteine. L-Cystathionine + H2O <=> L-Homocysteine + Ammonia + Pyruvate (R01286, EC 4.4.1.13). Catalysed by cysteine-S-conjugate beta-lyase: metC (ZOBELLIA_4001).
Step 9: L-Homocysteine => L-Methionine. 5-Methyltetrahydrofolate + L-Homocysteine <=> Tetrahydrofolate + L-Methionine (R00946, EC 2.1.1.13). Catalysed by 5-methyltetrahydrofolate--homocysteine methyltransferase: metH (ZOBELLIA_836), metH (ZOBELLIA_837). Alternatively: 5-Methyltetrahydropteroyltri-L-glutamate + L-Homocysteine <=> Tetrahydropteroyltri-L-glutamate + L-Methionine (R04405, EC 2.1.1.14). Catalysed by 5-methyltetrahydropteroyltriglutamate--homocysteine methyltransferase: metE (ZOBELLIA_122).

## Further reactions
* L-Cystathionine <=> L-Cysteine. L-Cystathionine + H2O <=> L-Cysteine + Ammonia + 2-Oxobutanoate (R01001, EC 4.4.1.1). Catalysed by cystathionine gamma-lyase: metB (ZOBELLIA_1454).
* L-Serine <=> O-Acetyl-L-serine. L-Serine + Acetyl-CoA <=> O-Acetyl-L-serine + CoA (R00586, EC 2.3.1.30). Catalysed by serine O-acetyltransferase: cysE (ZOBELLIA_4142).
* Methanethiol => L-Methionine. O-Acetyl-L-homoserine + Methanethiol <=> L-Methionine + Acetate (R00651, EC 2.5.1.49). Catalysed by O-acetylhomoserine (thiol)-lyase: metY (ZOBELLIA_855).
* O-Acetyl-L-homoserine => L-Homocysteine. O-Acetyl-L-homoserine + Hydrogen sulfide <=> L-Homocysteine + Acetate (R01287, EC 2.5.1.49). Catalysed by O-acetylhomoserine (thiol)-lyase: metY.
* O-Acetyl-L-homoserine => L-Homocysteine. O-Acetyl-L-homoserine + Thiosulfate + Thioredoxin + H+ <=> L-Homocysteine + Sulfite + Thioredoxin disulfide + Acetate (R02026). Catalysed by O-acetylhomoserine (thiol)-lyase: metY.
* 2-Oxobutanoate <=> (S)-2-Aminobutanoate. (S)-2-Aminobutanoate + 2-Oxoglutarate <=> 2-Oxobutanoate + L-Glutamate (R10991, EC 2.6.1.42). Catalysed by branched-chain amino acid aminotransferase: ilvE (ZOBELLIA_2819), datA (ZOBELLIA_3959).
* O-Succinyl-L-homoserine => L-Homocysteine. O-Succinyl-L-homoserine + Hydrogen sulfide <=> L-Homocysteine + Succinate (R01288, EC 2.5.1.-). Catalysed by O-succinylhomoserine sulfhydrylase: metZ (ZOBELLIA_853).
* L-Cysteine <=> Pyruvate. L-Cysteine + H2O <=> Hydrogen sulfide + Pyruvate + Ammonia (R00782, EC 4.4.1.1, 4.4.1.13). Catalysed by cystathionine gamma-lyase: metB; cysteine-S-conjugate beta-lyase: metC.
* 3-Sulfino-L-alanine => 3-Sulfinylpyruvate. 3-Sulfino-L-alanine + 2-Oxoglutarate <=> 3-Sulfinylpyruvate + L-Glutamate (R02619, EC 2.6.1.1). Catalysed by aspartate aminotransferase: aatB (ZOBELLIA_705), aatA (ZOBELLIA_756).
* L-Cysteine <=> Mercaptopyruvate. L-Cysteine + 2-Oxoglutarate <=> Mercaptopyruvate + Glutamate (R00896, EC 2.6.1.1). Catalysed by aspartate aminotransferase: aatB, aatA.
* L-Cysteate <=> 3-Sulfopyruvate. L-Cysteate + 2-Oxoglutarate <=> 3-Sulfopyruvate + L-Glutamate (R02433, EC 2.6.1.1). Catalysed by aspartate aminotransferase: aatB, aatA.
* L-Cystine => Thiocysteine. L-Cystine + H2O <=> Pyruvate + Ammonia + Thiocysteine (R02408, EC 4.4.1.1, 4.4.1.13). Catalysed by cystathionine gamma-lyase: metB; cysteine-S-conjugate beta-lyase: metC.
* L-Serine => Dehydroalanine. L-Serine <=> Dehydroalanine + H2O (R00590, EC 4.3.1.17). Catalysed by L-serine dehydratase: sdaA1 (ZOBELLIA_3544), sdaA2 (ZOBELLIA_4709).
* O-Phospho-L-serine <=> 3-Phosphonooxypyruvate. O-Phospho-L-serine + 2-Oxoglutarate <=> 3-Phosphonooxypyruvate + L-Glutamate (R04173, EC 2.6.1.52). Catalysed by phosphoserine aminotransferase: serC (ZOBELLIA_4116).
* 3-Phosphonooxypyruvate <=> 3-Phospho-D-glycerate. 3-Phospho-D-glycerate + NAD+ <=> 3-Phosphonooxypyruvate + NADH + H+ (R01513, EC 1.1.1.95). Catalysed by D-3-phosphoglycerate dehydrogenase / 2-oxoglutarate reductase: ZOBELLIA_2125, serB_serA1 (ZOBELLIA_34), serA2 (ZOBELLIA_4115).
* O-Acetyl-L-serine => S-Sulfo-L-cysteine. O-Acetyl-L-serine + Thiosulfate <=> S-Sulfo-L-cysteine + Acetate (R03132, EC 2.5.1.144). Catalysed by S-sulfo-L-cysteine synthase (O-acetyl-L-serine-dependent): cysM (ZOBELLIA_4141).
* L-Methionine S-oxide => L-Methionine. L-Methionine + Thioredoxin disulfide + H2O <=> L-Methionine S-oxide + Thioredoxin (R02025, EC 1.8.4.14). Catalysed by L-methionine (R)-S-oxide reductase: ZOBELLIA_1170, ZOBELLIA_4233.
* (2R)-3-Sulfolactate <=> 3-Sulfopyruvate. (2R)-3-Sulfolactate + NAD+ <=> 3-Sulfopyruvate + NADH + H+ (R07136, EC 1.1.1.37). Catalysed by malate dehydrogenase: mdh (ZOBELLIA_2748).

## Modules complete in this genome
* Methionine degradation (M00035)
* Cysteine biosynthesis, homocysteine + serine => cysteine (M00338)
